Organism: Ichthyobacterium seriolicida. Proteins placed by automatic annotation (unreviewed entries).

Sub-pathway: 2-amino-4-hydroxy-6-hydroxymethyl-7,8-dihydropteridine diphosphate from 7,8-dihydroneopterin triphosphate
Step 3 of 4: dihydroneopterin aldolase (EC 4.1.2.25). Genes: JBKA6_1076 (A0A1J1DYW3)
  7,8-dihydroneopterin = 6-hydroxymethyl-7,8-dihydropterin + glycolaldehyde [RHEA:10540]

Sub-pathway: 5,6,7,8-tetrahydrofolate from 7,8-dihydrofolate
Step 1 of 1: dihydrofolate reductase (EC 1.5.1.3). Genes: JBKA6_1037 (A0A1J1DYQ0)
  (6S)-5,6,7,8-tetrahydrofolate + NADP(+) = 7,8-dihydrofolate + NADPH + H(+) [RHEA:15009]

Not placed at a step:
Other members. Genes: JBKA6_0899 (A0A1J1EBM7)

Pathway: tetrahydrofolate biosynthesis (cofactor biosynthesis) in Ichthyobacterium seriolicida.
